L-arginine degradation via AST pathway in Sphingobium lactosutens DS20

Class: Amino-acid degradation. Proteins placed by automatic annotation (unreviewed entries).

Sub-pathway: L-glutamate and succinate from L-arginine
Step 2 of 5: N-succinylarginine dihydrolase (EC 3.5.3.23). Genes: astB (RLDS_09680, T0IVV5)
  N(2)-succinyl-L-arginine + 2 H2O + 2 H(+) = N(2)-succinyl-L-ornithine + 2 NH4(+) + CO2 [RHEA:19533]
